Isopentenyl diphosphate biosynthesis via DXP pathway in Tetracentron sinense

Class: Isoprenoid biosynthesis. Proteins placed by automatic annotation (unreviewed entries).

Sub-pathway: isopentenyl diphosphate from 1-deoxy-D-xylulose 5-phosphate
Step 1 of 6: 1-deoxy-D-xylulose-5-phosphate reductoisomerase (EC 1.1.1.267). Genes: HHK36_024941 (A0A834YM12), HHK36_015580 (A0A834Z3C0)
  2-C-methyl-D-erythritol 4-phosphate + NADP(+) = 1-deoxy-D-xylulose 5-phosphate + NADPH + H(+) [RHEA:13717]
Step 4 of 6: 2-C-methyl-D-erythritol 2,4-cyclodiphosphate synthase (EC 4.6.1.12). Genes: HHK36_026041 (A0A834YNQ2), HHK36_000150 (A0A834ZRF3)
  4-CDP-2-C-methyl-D-erythritol 2-phosphate = 2-C-methyl-D-erythritol 2,4-cyclic diphosphate + CMP [RHEA:23864]
